One subsystem of Path2Models BMID000000140798, a genome-scale metabolic model of Rickettsia rickettsii (strain Sheila Smith): 42 reactions and 7 genes.
The model assigns no subsystems; reactions are grouped by the KEGG pathway of their KEGG reaction, so a group may be only a fragment of its pathway. Arrows are two-way because the pipeline did not curate directions.

reaction | equation | compartment | EC | gene rule | PMID
R07765 | H(+) + NADH(2-) + (2E)-Octadecenoyl-[acp] <=> Octadecanoyl-[acyl-carrier protein] + NAD(+) | intracellular | 1.3.1.93 | fabI | -
Acyl-[acyl-carrier-protein],hydrogen-donor:oxygen oxidoreductase | Oleoyl-[acyl-carrier protein] + 2 H2O + an oxidized electron acceptor <=> Octadecanoyl-[acyl-carrier protein] + AH2 + dioxygen | intracellular | 1.14.19.2 | A1G_RS00325 | -
Hexadecanoyl-[acyl-carrier protein]:malonyl-CoA C-acyltransferase(decarboxylating, oxoacyl- and enoyl-reducing) | H(+) + NADH(2-) + trans-Hexadec-2-enoyl-[acp] <=> NAD(+) + palmitoyl-[acyl-carrier protein] | intracellular | 1.3.1.9, 2.3.1.86 | fabI | -
R07762 | CO(2) + 3-Oxostearoyl-[acp] + holo-[acyl-carrier protein] <=> carboxyacetyl-[acyl-carrier protein] + palmitoyl-[acyl-carrier protein] | intracellular | 2.3.1.179, 2.3.1.199, 2.3.1.41 | fabF | -
Hexadecanoyl-[acyl-carrier protein:malonyl-CoA C-acyltransferase(decarboxylating, oxoacyl- and enoyl-reducing and thioester-hydrolysing) | H(+) + trans-Hexadec-2-enoyl-[acp] + NADPH <=> NADP(+) + palmitoyl-[acyl-carrier protein] | intracellular | 1.3.1.10, 2.3.1.85 | fabI | -
R07763 | H(+) + 3-Oxostearoyl-[acp] + NADPH <=> 3-Hydroxyoctadecanoyl-[acp] + NADP(+) | intracellular | 1.1.1.100 | fabG | -
R07764 | H2O + (2E)-Octadecenoyl-[acp] <=> 3-Hydroxyoctadecanoyl-[acp] | intracellular | 4.2.1.134 | fabZ | -
(3R)-3-Hydroxypalmitoyl-[acyl-carrier-protein]:NADP+ oxidoreductase | H(+) + 3-oxopalmitoyl-[acyl-carrier protein] + NADPH <=> (3R)-3-Hydroxypalmitoyl-[acyl-carrier protein] + NADP(+) | intracellular | 1.1.1.100, 2.3.1.85, 2.3.1.86 | fabG | -
(3R)-3-Hydroxypalmitoyl-[acyl-carrier-protein] hydro-lyase | H2O + trans-Hexadec-2-enoyl-[acp] <=> (3R)-3-Hydroxypalmitoyl-[acyl-carrier protein] | intracellular | 2.3.1.85, 2.3.1.86, 4.2.1.59, 4.2.1.61 | fabZ | -
(3R)-3-Hydroxytetradecanoyl-[acyl-carrier-protein]:NADP+ oxidoreductase | H(+) + 3-Oxotetradecanoyl-[acp] + NADPH <=> (3R)-3-Hydroxytetradecanoyl-[acyl-carrier protein] + NADP(+) | intracellular | 1.1.1.100, 2.3.1.85, 2.3.1.86 | fabG | -
(3R)-3-Hydroxypalmitoyl-[acyl-carrier-protein] hydro-lyase | H2O + trans-Tetradec-2-enoyl-[acp] <=> (3R)-3-Hydroxytetradecanoyl-[acyl-carrier protein] | intracellular | 2.3.1.85, 2.3.1.86, 4.2.1.59, 4.2.1.61 | fabZ | -
(3R)-3-Hydroxydodecanoyl-[acyl-carrier-protein]:NADP+ oxidoreductase | H(+) + 3-Oxododecanoyl-[acp] + NADPH <=> (R)-3-Hydroxydodecanoyl-[acp] + NADP(+) | intracellular | 1.1.1.100, 2.3.1.85, 2.3.1.86 | fabG | -
(3R)-3-Hydroxybutanoyl-[acyl-carrier-protein] hydro-lyase | H2O + trans-Dodec-2-enoyl-[acp] <=> (R)-3-Hydroxydodecanoyl-[acp] | intracellular | 2.3.1.85, 2.3.1.86, 4.2.1.58, 4.2.1.59, 4.2.1.60, 4.2.1.61 | fabZ | -
(3R)-3-Hydroxydecanoyl-[acyl-carrier-protein]:NADP+ oxidoreductase | H(+) + 3-Oxodecanoyl-[acp] + NADPH <=> (3R)-3-Hydroxydecanoyl-[acyl-carrier protein] + NADP(+) | intracellular | 1.1.1.100, 2.3.1.85, 2.3.1.86 | fabG | -
(3R)-3-Hydroxybutanoyl-[acyl-carrier-protein] hydro-lyase | H2O + trans-Dec-2-enoyl-[acp] <=> (3R)-3-Hydroxydecanoyl-[acyl-carrier protein] | intracellular | 2.3.1.85, 2.3.1.86, 4.2.1.58, 4.2.1.59, 4.2.1.60, 4.2.1.61 | fabZ | -
(3R)-3-Hydroxyoctanoyl-[acyl-carrier-protein]:NADP+ oxidoreductase | H(+) + 3-Oxooctanoyl-[acp] + NADPH <=> (3R)-3-Hydroxyoctanoyl-[acyl-carrier protein] + NADP(+) | intracellular | 1.1.1.100, 2.3.1.85, 2.3.1.86 | fabG | -
(3R)-3-Hydroxybutanoyl-[acyl-carrier-protein] hydro-lyase | H2O + trans-Oct-2-enoyl-[acp] <=> (3R)-3-Hydroxyoctanoyl-[acyl-carrier protein] | intracellular | 2.3.1.85, 2.3.1.86, 4.2.1.58, 4.2.1.59, 4.2.1.61 | fabZ | -
(3R)-3-Hydroxyhexanoyl-[acyl-carrier-protein]:NADP+ oxidoreductase | H(+) + 3-Oxohexanoyl-[acp] + NADPH <=> (R)-3-Hydroxyhexanoyl-[acp] + NADP(+) | intracellular | 1.1.1.100, 2.3.1.85, 2.3.1.86 | fabG | -
(3R)-3-Hydroxybutanoyl-[acyl-carrier-protein] hydro-lyase | H2O + trans-Hex-2-enoyl-[acp] <=> (R)-3-Hydroxyhexanoyl-[acp] | intracellular | 2.3.1.85, 2.3.1.86, 4.2.1.58, 4.2.1.59 | fabZ | -
(3R)-3-Hydroxybutanoyl-[acyl-carrier protein]:NADP+ oxidoreductase | H(+) + acetoacetyl-[acyl-carrier protein] + NADPH <=> NADP(+) + (3R)-3-Hydroxybutanoyl-[acyl-carrier protein] | intracellular | 1.1.1.100, 2.3.1.85, 2.3.1.86 | fabG | -
(3R)-3-Hydroxybutanoyl-[acyl-carrier-protein] hydro-lyase | H2O + But-2-enoyl-[acyl-carrier protein] <=> (3R)-3-Hydroxybutanoyl-[acyl-carrier protein] | intracellular | 4.2.1.58, 4.2.1.59 | fabZ | -
Tetradecanoyl-[acyl-carrier protein]:malonyl-CoA C-acyltransferase(decarboxylating, oxoacyl- and enoyl-reducing and thioester-hydrolysing) | H(+) + trans-Tetradec-2-enoyl-[acp] + NADPH <=> NADP(+) + myristoyl-[acyl-carrier protein] | intracellular | 1.3.1.10, 2.3.1.85 | fabI | -
Tetradecanoyl-[acyl-carrier protein]:malonyl-[acyl-carrier-protein] C-acyltransferase (decarboxylating) | CO(2) + 3-oxopalmitoyl-[acyl-carrier protein] + holo-[acyl-carrier protein] <=> carboxyacetyl-[acyl-carrier protein] + myristoyl-[acyl-carrier protein] | intracellular | 2.3.1.179, 2.3.1.180, 2.3.1.41, 2.3.1.85, 2.3.1.86 | fabF | -
Acyl-[acyl-carrier-protein]:malonyl-[acyl-carrier-protein] C-acyltransferase (decarboxylating) | acetyl-[acyl-carrier protein] + carboxyacetyl-[acyl-carrier protein] <=> acetoacetyl-[acyl-carrier protein] + CO(2) + holo-[acyl-carrier protein] | intracellular | 2.3.1.179, 2.3.1.180, 2.3.1.41, 2.3.1.85, 2.3.1.86 | A1G_RS05830 or fabF | -
acetyl-CoA:[acyl-carrier-protein] S-acetyltransferase | CoA + acetyl-[acyl-carrier protein] <=> acetyl-CoA(4-) + holo-[acyl-carrier protein] | intracellular | 2.3.1.179, 2.3.1.180, 2.3.1.38, 2.3.1.41, 2.3.1.85, 2.3.1.86 | A1G_RS05830 | -
dodecanoyl-[acyl-carrier-protein]:malonyl-[acyl-carrier-protein] C-acyltransferase (decarboxylating) | CO(2) + 3-Oxotetradecanoyl-[acp] + holo-[acyl-carrier protein] <=> carboxyacetyl-[acyl-carrier protein] + a dodecanoyl-[acp] | intracellular | 2.3.1.179, 2.3.1.180, 2.3.1.41, 2.3.1.85, 2.3.1.86 | fabF | -
Dodecanoyl-[acyl-carrier protein]:malonyl-CoA C-acyltransferase(decarboxylating, oxoacyl- and enoyl-reducing) | H(+) + NADH(2-) + trans-Dodec-2-enoyl-[acp] <=> a dodecanoyl-[acp] + NAD(+) | intracellular | 1.3.1.9, 2.3.1.86 | fabI | -
Dodecanoyl-[acyl-carrier protein]: malonyl-CoA C-acyltransferase(decarboxylating, oxoacyl- and enoyl-reducing and thioester-hydrolysing) | H(+) + trans-Dodec-2-enoyl-[acp] + NADPH <=> NADP(+) + a dodecanoyl-[acp] | intracellular | 1.3.1.10, 2.3.1.85 | fabI | -
Decanoyl-[acyl-carrier protein]:malonyl-CoA C-acyltransferase(decarboxylating, oxoacyl- and enoyl-reducing and thioester-hydrolysing) | H(+) + trans-Dec-2-enoyl-[acp] + NADPH <=> decanoyl-[acyl-carrier protein] + NADP(+) | intracellular | 1.3.1.10, 2.3.1.85 | fabI | -
Decanoyl-[acyl-carrier protein]:malonyl-[acyl-carrier-protein] C-acyltransferase (decarboxylating) | CO(2) + 3-Oxododecanoyl-[acp] + holo-[acyl-carrier protein] <=> decanoyl-[acyl-carrier protein] + carboxyacetyl-[acyl-carrier protein] | intracellular | 2.3.1.179, 2.3.1.180, 2.3.1.41, 2.3.1.85, 2.3.1.86 | fabF | -
Decanoyl-[acyl-carrier protein]:malonyl-CoA C-acyltransferase(decarboxylating, oxoacyl- and enoyl-reducing) | H(+) + NADH(2-) + trans-Dec-2-enoyl-[acp] <=> decanoyl-[acyl-carrier protein] + NAD(+) | intracellular | 1.3.1.9, 2.3.1.86 | fabI | -
Tetradecanoyl-[acyl-carrier protein]:malonyl-CoA C-acyltransferase(decarboxylating, oxoacyl- and enoyl-reducing) | H(+) + NADH(2-) + trans-Tetradec-2-enoyl-[acp] <=> myristoyl-[acyl-carrier protein] + NAD(+) | intracellular | 1.3.1.9, 2.3.1.86 | fabI | -
Octanoyl-[acyl-carrier protein]:malonyl-CoA C-acyltransferase(decarboxylating, oxoacyl- and enoyl-reducing) | H(+) + NADH(2-) + trans-Oct-2-enoyl-[acp] <=> NAD(+) + octanoyl-[acyl-carrier protein] | intracellular | 1.3.1.9, 2.3.1.86 | fabI | -
Hexanoyl-[acyl-carrier protein]:malonyl-CoA C-acyltransferase(decarboxylating, oxoacyl- and enoyl-reducing) | H(+) + NADH(2-) + trans-Hex-2-enoyl-[acp] <=> Hexanoyl-[acp] + NAD(+) | intracellular | 1.3.1.9, 2.3.1.86 | fabI | -
hexanoyl-[acyl-carrier protein]:malonyl-[acyl-carrier-protein] C-acyltransferase (decarboxylating) | CO(2) + 3-Oxooctanoyl-[acp] + holo-[acyl-carrier protein] <=> carboxyacetyl-[acyl-carrier protein] + Hexanoyl-[acp] | intracellular | 2.3.1.179, 2.3.1.180, 2.3.1.41, 2.3.1.85, 2.3.1.86 | fabF | -
Hexanoyl-[acyl-carrier protein]:oxoacyl- and enoyl-reducing and thioester-hydrolysing) | H(+) + trans-Hex-2-enoyl-[acp] + NADPH <=> Hexanoyl-[acp] + NADP(+) | intracellular | 1.3.1.10, 2.3.1.85 | fabI | -
Octanoyl-[acyl-carrier protein]:malonyl-CoA C-acyltransferase(decarboxylating, oxoacyl- and enoyl-reducing and thioester-hydrolysing) | H(+) + trans-Oct-2-enoyl-[acp] + NADPH <=> NADP(+) + octanoyl-[acyl-carrier protein] | intracellular | 1.3.1.10, 2.3.1.85 | fabI | -
Butyryl-[acyl-carrier protein]:malonyl-CoA C-acyltransferase(decarboxylating, oxoacyl- and enoyl-reducing and thioester-hydrolysing) | H(+) + But-2-enoyl-[acyl-carrier protein] + NADPH <=> Butyryl-[acp] + NADP(+) | intracellular | 1.3.1.10 | fabI | -
butyryl-[acyl-carrier protein]:malonyl-[acyl-carrier-protein] C-acyltransferase (decarboxylating) | CO(2) + 3-Oxohexanoyl-[acp] + holo-[acyl-carrier protein] <=> carboxyacetyl-[acyl-carrier protein] + Butyryl-[acp] | intracellular | 2.3.1.179, 2.3.1.180, 2.3.1.41, 2.3.1.85, 2.3.1.86 | fabF | -
Butyryl-[acyl-carrier protein]:malonyl-CoA C-acyltransferase(decarboxylating, oxoacyl- and enoyl-reducing) | H(+) + NADH(2-) + But-2-enoyl-[acyl-carrier protein] <=> Butyryl-[acp] + NAD(+) | intracellular | 1.3.1.9, 2.3.1.86 | fabI | -
Octanoyl-[acyl-carrier protein]:malonyl-[acyl-carrier-protein] C-acyltransferase (decarboxylating) | CO(2) + 3-Oxodecanoyl-[acp] + holo-[acyl-carrier protein] <=> carboxyacetyl-[acyl-carrier protein] + octanoyl-[acyl-carrier protein] | intracellular | 2.3.1.179, 2.3.1.180, 2.3.1.41, 2.3.1.85, 2.3.1.86 | fabF | -
Malonyl-CoA:[acyl-carrier-protein] S-malonyltransferase | CoA + carboxyacetyl-[acyl-carrier protein] <=> malonyl-CoA(5-) + holo-[acyl-carrier protein] | intracellular | 2.3.1.0, 2.3.1.39, 2.3.1.85, 2.3.1.86 | fabD | -

Subsystem: Fatty acid biosynthesis